Monobactam biosynthesis - Janibacter zhangyanbonis G349
KEGG pathway jzh00261
Organism: Janibacter zhangyanbonis G349
Genes are placed on KEGG's reference pathway by orthology. The organism may not use every step.
Only part of this genome's gene assignments is listed here.
Class: Metabolism > Biosynthesis of other secondary metabolites

Monobactams are beta-lactam antibiotics containing a monocyclic beta-lactam nucleus, which is structurally different from penicillin and cephalosporin core structures with another fused ring. This diagram shows biosynthesis of nocardicin A, a naturally occurring monobactam, via the pentapeptide formed by condensation of L-4-hydroxyphenylglycine (L-pHPG), L-arginine and L-serine. Other naturally occurring monobactams are also shown but the biosynthetic pathway is not yet fully characterized. Sulfazecin and other 3-aminomonobactamic acid derivatives are derived from serine or threonine, and tabtoxinine-beta-lactam is a phytotoxin. Aztreonam, a synthetic monobactam originally isolated as SQ 26,180 from Chromobacterium violaceum, is the first clinically used monobactam.

## Reactions
* Sulfate => Adenylyl sulfate. ATP + Sulfate <=> Diphosphate + Adenylyl sulfate (R00529, EC 2.7.7.4). Catalysed by sulfate adenylyltransferase subunit 2: cysD (ACQBJO_04400).
* (2S,4S)-4-Hydroxy-2,3,4,5-tetrahydrodipicolinate => 2,3,4,5-Tetrahydrodipicolinate. 2,3,4,5-Tetrahydrodipicolinate + NAD+ + H2O <=> (2S,4S)-4-Hydroxy-2,3,4,5-tetrahydrodipicolinate + NADH + H+ (R04198, EC 1.17.1.8). Catalysed by 4-hydroxy-tetrahydrodipicolinate reductase: dapB (ACQBJO_10885).
* (2S,4S)-4-Hydroxy-2,3,4,5-tetrahydrodipicolinate => 2,3,4,5-Tetrahydrodipicolinate. 2,3,4,5-Tetrahydrodipicolinate + NADP+ + H2O <=> (2S,4S)-4-Hydroxy-2,3,4,5-tetrahydrodipicolinate + NADPH + H+ (R04199, EC 1.17.1.8). Catalysed by 4-hydroxy-tetrahydrodipicolinate reductase: dapB.
